A KEGG organism pathway
Organism: Galdieria sulphuraria (Eukaryotes > Plants > Red algae > Bangiophyceae)
The steps and any description are KEGG's general ones. This genome's genes are matched to them by orthology.

## Reaction sequence 1
Step 1: Homogentisate + all-trans-Nonaprenyl diphosphate => 2-Methyl-6-solanyl-1,4-benzoquinol. Homogentisate + all-trans-Nonaprenyl diphosphate <=> 2-Methyl-6-solanyl-1,4-benzoquinol + Diphosphate + CO2 (R08782, EC 2.5.1.117). Catalysed by homogentisate solanesyltransferase: Gasu_34090.
Step 2: 2-Methyl-6-solanyl-1,4-benzoquinol => Plastoquinol-9. S-Adenosyl-L-methionine + 2-Methyl-6-solanyl-1,4-benzoquinol <=> S-Adenosyl-L-homocysteine + Plastoquinol-9 (R10709, EC 2.1.1.295). Catalysed by MPBQ/MSBQ methyltransferase: Gasu_48400.

## Reaction sequence 2 (genes listed for only part of it)
Step 1: Phytyl diphosphate + Homogentisate => 2-Methyl-6-phytylquinol. Phytyl diphosphate + Homogentisate <=> 2-Methyl-6-phytylquinol + Diphosphate + CO2 (R07500, EC 2.5.1.115). Catalysed by homogentisate phytyltransferase / homogentisate geranylgeranyltransferase: Gasu_32880.
Step 2: 2-Methyl-6-phytylquinol => 2,3-Dimethyl-5-phytylquinol. 2-Methyl-6-phytylquinol + S-Adenosyl-L-methionine <=> 2,3-Dimethyl-5-phytylquinol + S-Adenosyl-L-homocysteine (R07501, EC 2.1.1.295). Catalysed by MPBQ/MSBQ methyltransferase: Gasu_48400.
Step 3: 2,3-Dimethyl-5-phytylquinol => gamma-Tocopherol. Reaction R07502. No gene is listed for this step.
Step 4: gamma-Tocopherol => alpha-Tocopherol. S-Adenosyl-L-methionine + gamma-Tocopherol <=> S-Adenosyl-L-homocysteine + alpha-Tocopherol (R07236, EC 2.1.1.95). Catalysed by tocopherol O-methyltransferase: Gasu_24450.
Step 5: From the product of step 1: 2-Methyl-6-phytylquinol => delta-Tocopherol. Reaction R07503. No gene is listed for this step.
Step 6: delta-Tocopherol => beta-Tocopherol. delta-Tocopherol + S-Adenosyl-L-methionine <=> beta-Tocopherol + S-Adenosyl-L-homocysteine (R07504, EC 2.1.1.95). Catalysed by tocopherol O-methyltransferase: Gasu_24450.
Step 7: From the substrate of step 1: Geranylgeranyl diphosphate + Homogentisate => 6-Geranylgeranyl-2-methylbenzene-1,4-diol. Geranylgeranyl diphosphate + Homogentisate <=> Diphosphate + 6-Geranylgeranyl-2-methylbenzene-1,4-diol + CO2 (R10708, EC 2.5.1.116). Catalysed by homogentisate phytyltransferase / homogentisate geranylgeranyltransferase: Gasu_32880.
Step 8: 6-Geranylgeranyl-2-methylbenzene-1,4-diol => 6-Geranylgeranyl-2,3-dimethylbenzene-1,4-diol. S-Adenosyl-L-methionine + 6-Geranylgeranyl-2-methylbenzene-1,4-diol <=> S-Adenosyl-L-homocysteine + 6-Geranylgeranyl-2,3-dimethylbenzene-1,4-diol (R10710, EC 2.1.1.295). Catalysed by MPBQ/MSBQ methyltransferase: Gasu_48400.
Step 9: 6-Geranylgeranyl-2,3-dimethylbenzene-1,4-diol => gamma-Tocotrienol. Reaction R10624. No gene is listed for this step.
Step 10: gamma-Tocotrienol => alpha-Tocotrienol. S-Adenosyl-L-methionine + gamma-Tocotrienol <=> S-Adenosyl-L-homocysteine + alpha-Tocotrienol (R10491, EC 2.1.1.95). Catalysed by tocopherol O-methyltransferase: Gasu_24450.
Step 11: From the product of step 7: 6-Geranylgeranyl-2-methylbenzene-1,4-diol => delta-Tocotrienol. Reaction R10623. No gene is listed for this step.
Step 12: delta-Tocotrienol => beta-Tocotrienol. S-Adenosyl-L-methionine + delta-Tocotrienol <=> S-Adenosyl-L-homocysteine + beta-Tocotrienol (R10492, EC 2.1.1.95). Catalysed by tocopherol O-methyltransferase: Gasu_24450.

## Reaction sequence 3 (genes listed for only part of it)
Step 1: 4-Hydroxybenzoate + all-trans-Polyprenyl diphosphate => 4-Hydroxy-3-polyprenylbenzoate. all-trans-Polyprenyl diphosphate + 4-Hydroxybenzoate <=> 4-Hydroxy-3-polyprenylbenzoate + Diphosphate (R05000, EC 2.5.1.39). Catalysed by 4-hydroxybenzoate polyprenyltransferase: Gasu_03980.
Step 2: 4-Hydroxy-3-polyprenylbenzoate => 3,4-Dihydroxy-5-polyprenylbenzoate. 4-Hydroxy-3-polyprenylbenzoate + 2 Reduced [2Fe-2S] ferredoxin + Oxygen + 2 H+ <=> 3,4-Dihydroxy-5-polyprenylbenzoate + 2 Oxidized [2Fe-2S] ferredoxin + H2O (R08770, EC 1.14.15.45). Catalysed by 4-hydroxy-3-polyprenylbenzoate 5-hydroxylase / 2-methoxy-6-polyprenylphenol 4-hydroxylase: Gasu_55330.
Step 3: 3,4-Dihydroxy-5-polyprenylbenzoate => 3-Methoxy-4-hydroxy-5-polyprenylbenzoate. Reaction R08771. No gene is listed for this step.
Step 4: 3-Methoxy-4-hydroxy-5-polyprenylbenzoate => 2-Polyprenyl-6-methoxyphenol. 3-Methoxy-4-hydroxy-5-polyprenylbenzoate <=> 2-Polyprenyl-6-methoxyphenol + CO2 (R08772, EC 4.1.1.130). Catalysed by 4-hydroxy-3-methoxy-5-polyprenylbenzoate decarboxylase: Gasu_43410.
Step 5: 2-Polyprenyl-6-methoxyphenol => 2-Methoxy-6-all-trans-polyprenyl-1,4-benzoquinol. 2-Polyprenyl-6-methoxyphenol + 2 Reduced [2Fe-2S] ferredoxin + Oxygen + 2 H+ <=> 2-Methoxy-6-all-trans-polyprenyl-1,4-benzoquinol + 2 Oxidized [2Fe-2S] ferredoxin + H2O (R13426, EC 1.14.15.46). Catalysed by 4-hydroxy-3-polyprenylbenzoate 5-hydroxylase / 2-methoxy-6-polyprenylphenol 4-hydroxylase: Gasu_55330.
Step 6: 2-Methoxy-6-all-trans-polyprenyl-1,4-benzoquinol => 5-Methoxy-2-methyl-3-(all-trans-polyprenyl)benzene-1,4-diol. S-Adenosyl-L-methionine + 2-Methoxy-6-all-trans-polyprenyl-1,4-benzoquinol <=> S-Adenosyl-L-homocysteine + 5-Methoxy-2-methyl-3-(all-trans-polyprenyl)benzene-1,4-diol (R09737, EC 2.1.1.201). Catalysed by 2-methoxy-6-polyprenyl-1,4-benzoquinol methylase: Gasu_34190.
Step 7: 5-Methoxy-2-methyl-3-(all-trans-polyprenyl)benzene-1,4-diol <=> 2-Polyprenyl-3-methyl-6-methoxy-1,4-benzoquinone. Reaction R13456. No gene is listed for this step.
Step 8: 2-Polyprenyl-3-methyl-6-methoxy-1,4-benzoquinone => 2-Polyprenyl-3-methyl-5-hydroxy-6-methoxy-1,4-benzoquinone. Reaction R13408. No gene is listed for this step.
Step 9: 2-Polyprenyl-3-methyl-5-hydroxy-6-methoxy-1,4-benzoquinone <=> Ubiquinone. Reaction R08781. No gene is listed for this step.

## Further reactions
  2-Phytyl-1,4-naphthoquinone => Demethylphylloquinol. 2-Phytyl-1,4-naphthoquinone + NADPH + H+ <=> Demethylphylloquinol + NADP+ (R11061, EC 1.6.5.12). Catalysed by demethylphylloquinone reductase: Gasu_20690.
  Phylloquinone => Phylloquinol. Phylloquinone + NADH + H+ <=> Phylloquinol + NAD+ (R03816, EC 1.6.5.2). Catalysed by NAD(P)H dehydrogenase (quinone): Gasu_09450, Gasu_16960, Gasu_45280, Gasu_59270.
  Menaquinone => Menaquinol. Menaquinone + H+ + NADH <=> Menaquinol + NAD+ (R02964, EC 1.6.5.2). Catalysed by NAD(P)H dehydrogenase (quinone): Gasu_09450, Gasu_16960, Gasu_45280, Gasu_59270.
  L-Tyrosine => 3-(4-Hydroxyphenyl)pyruvate. L-Tyrosine + 2-Oxoglutarate <=> 3-(4-Hydroxyphenyl)pyruvate + L-Glutamate (R00734, EC 2.6.1.5). Catalysed by tyrosine aminotransferase: Gasu_04500, Gasu_21880, Gasu_47920, Gasu_56640.
  3-(4-Hydroxyphenyl)pyruvate => Homogentisate. 3-(4-Hydroxyphenyl)pyruvate + Oxygen <=> Homogentisate + CO2 (R02521, EC 1.13.11.27). Catalysed by 4-hydroxyphenylpyruvate dioxygenase: Gasu_04970, Gasu_45330.
  2-Polyprenyl-6-methoxyphenol + Oxygen <=> 2-Polyprenyl-6-methoxy-1,4-benzoquinone + H2O (R08773, EC 1.14.13.-). Catalysed by 4-hydroxy-3-polyprenylbenzoate 5-hydroxylase / 2-methoxy-6-polyprenylphenol 4-hydroxylase: Gasu_55330.
  2-Polyprenyl-6-methoxy-1,4-benzoquinone + S-Adenosyl-L-methionine <=> 2-Polyprenyl-3-methyl-6-methoxy-1,4-benzoquinone + S-Adenosyl-L-homocysteine (R08774). Catalysed by 2-methoxy-6-polyprenyl-1,4-benzoquinol methylase: Gasu_34190.

This pathway is Ubiquinone and other terpenoid-quinone biosynthesis - Galdieria sulphuraria.
KEGG pathway gsl00130
Class: Metabolism > Metabolism of cofactors and vitamins

Ubiquinone (UQ), also called coenzyme Q, and plastoquinone (PQ) are electron carriers in oxidative phosphorylation and photosynthesis, respectively. The quinoid nucleus of ubiquinone is derived from the shikimate pathway; 4-hydroxybenzoate is directly formed from chorismate in bacteria, while it can be formed from either chorismate or tyrosine in yeast. The following biosynthesis of terpenoid moiety involves reactions of prenylation, decarboxylation, and three hydroxylations alternating with three methylations. The order of these reactions are somewhat different between bacteria and yeast. Phylloquinone (vitamin K1), menaquinone (vitamin K2), and tocopherol (vitamin E) are fat-soluble vitamins. Phylloquinone is a compound present in all photosynthetic plants serving as a cofactor for photosystem I-mediated electron transport. Menaquinone is an obligatory component of the electron-transfer pathway in bacteria.

## Modules complete in this genome
  Plastoquinone biosynthesis, homogentisate + solanesyl-PP => plastoquinol (M00933)
